Protein biosynthesis > organelle machinery > mitochondrial ribosome > mitochondrial ribosome-associated proteins > regulatory protein (PNM1)
Secale cereale, MapMan bin assignment (PLAZA 5.0)

Identifier: 17.7.1.3.1
Parent bin: Protein biosynthesis > organelle machinery > mitochondrial ribosome > mitochondrial ribosome-associated proteins

Genes assigned to this bin (1):
- GWHGASIY007402
